Phosphatidylglycerol biosynthesis in Moesziomyces antarcticus

Class: Phospholipid metabolism. Proteins placed by automatic annotation (unreviewed entries).

Sub-pathway: phosphatidylglycerol from CDP-diacylglycerol
Step 1 of 2: CDP-diacylglycerol--glycerol-3-phosphate 1-phosphatidyltransferase (EC 2.7.8.5). Genes: PSANT_01178 (A0A5C3FGG6)
  a CDP-1,2-diacyl-sn-glycerol + sn-glycerol 3-phosphate = a 1,2-diacyl-sn-glycero-3-phospho-(1'-sn-glycero-3'-phosphate) + CMP + H(+) [RHEA:12593]
